Pantothenate and CoA biosynthesis - Noviluteimonas caseinilytica
KEGG pathway lcas00770
Organism: Noviluteimonas caseinilytica (Prokaryotes > Bacteria > other Gammaproteobacteria > Noviluteimonas)
Derived from the reference map by orthology, which does not show that the pathway is active here.
Class: Metabolism > Metabolism of cofactors and vitamins

[Coenzyme A biosynthesis, pantothenate => CoA (module M00120, complete in this genome)]
Step 1: Pantothenate => D-4'-Phosphopantothenate. ATP + Pantothenate <=> ADP + D-4'-Phosphopantothenate (R03018, EC 2.7.1.33). Catalysed by type III pantothenate kinase: coaX (LYSCAS_09430).
Step 2: D-4'-Phosphopantothenate => (R)-4'-Phosphopantothenoyl-L-cysteine. CTP + D-4'-Phosphopantothenate + L-Cysteine <=> CMP + Diphosphate + (R)-4'-Phosphopantothenoyl-L-cysteine (R04231, EC 6.3.2.5). Catalysed by phosphopantothenoylcysteine decarboxylase / phosphopantothenate---cysteine ligase: LYSCAS_14000.
Step 3: (R)-4'-Phosphopantothenoyl-L-cysteine => Pantetheine 4'-phosphate. (R)-4'-Phosphopantothenoyl-L-cysteine <=> Pantetheine 4'-phosphate + CO2 (R03269, EC 4.1.1.36). Catalysed by phosphopantothenoylcysteine decarboxylase / phosphopantothenate---cysteine ligase: LYSCAS_14000.
Step 4: Pantetheine 4'-phosphate <=> Dephospho-CoA. ATP + Pantetheine 4'-phosphate <=> Diphosphate + Dephospho-CoA (R03035, EC 2.7.7.3). Catalysed by pantetheine-phosphate adenylyltransferase: coaD (LYSCAS_20510).
Step 5: Dephospho-CoA => CoA. ATP + Dephospho-CoA <=> ADP + CoA (R00130, EC 2.7.1.24). Catalysed by dephospho-CoA kinase: coaE (LYSCAS_07850).

[Pantothenate biosynthesis, valine/L-aspartate => pantothenate (module M00119, partly present)]
Step 1: L-Valine <=> 3-Methyl-2-oxobutanoic acid. L-Valine + 2-Oxoglutarate <=> 3-Methyl-2-oxobutanoic acid + L-Glutamate (R01214, EC 2.6.1.42). Catalysed by branched-chain amino acid aminotransferase: ilvE (LYSCAS_17750).
Step 2: 3-Methyl-2-oxobutanoic acid => 2-Dehydropantoate. 5,10-Methylenetetrahydrofolate + 3-Methyl-2-oxobutanoic acid + H2O <=> Tetrahydrofolate + 2-Dehydropantoate (R01226, EC 2.1.2.11). Catalysed by 3-methyl-2-oxobutanoate hydroxymethyltransferase: panB (LYSCAS_23880).
Step 3: 2-Dehydropantoate <=> (R)-Pantoate. Reaction R02472. No gene is listed for this step.
Step 4: New starting compound: L-Aspartate => beta-Alanine. L-Aspartate <=> beta-Alanine + CO2 (R00489, EC 4.1.1.11). Catalysed by aspartate 1-decarboxylase: panD (LYSCAS_23900).
Step 5: (R)-Pantoate + beta-Alanine => Pantothenate. ATP + (R)-Pantoate + beta-Alanine <=> AMP + Diphosphate + Pantothenate (R02473, EC 6.3.2.1). Catalysed by pantoate--beta-alanine ligase: panC (LYSCAS_23890).

[Further reactions]
* Pantetheine 4'-phosphate <=> Dephospho-CoA. Dephospho-CoA + H2O <=> Pantetheine 4'-phosphate + AMP (R03036, EC 3.6.1.9). Catalysed by nucleoside triphosphate diphosphatase: mazG (LYSCAS_17580).
* CoA + Apo-[acyl-carrier protein] => Acyl-carrier protein + Adenosine 3',5'-bisphosphate. CoA + Apo-[acyl-carrier protein] <=> Adenosine 3',5'-bisphosphate + Acyl-carrier protein (R01625, EC 2.7.8.-). Catalysed by 4'-phosphopantetheinyl transferase: hetI (LYSCAS_11790).
* Pantetheine => Pantetheine 4'-phosphate. ATP + Pantetheine <=> ADP + Pantetheine 4'-phosphate (R02971, EC 2.7.1.33). Catalysed by type III pantothenate kinase: coaX.
* N-((R)-Pantothenoyl)-L-cysteine => (R)-4'-Phosphopantothenoyl-L-cysteine. ATP + N-((R)-Pantothenoyl)-L-cysteine <=> ADP + (R)-4'-Phosphopantothenoyl-L-cysteine (R04391, EC 2.7.1.33). Catalysed by type III pantothenate kinase: coaX.

[Modules complete in this genome]
* Coenzyme A biosynthesis, pantothenate => CoA (M00120)
